Carbohydrate-active enzymes of one genome, by CAZy family (locus or protein name [GenBank protein]).
Glycoside Hydrolases (GH) in 42 proteins; GlycosylTransferases (GT) in 36 proteins; Polysaccharide Lyases (PL) in 1 proteins; Carbohydrate Esterases (CE) in 6 proteins; Auxiliary Activitys (AA) in 2 proteins; Carbohydrate-Binding Modules (CBM) in 15 proteins

GH2
  ACSYS8_001872 [XYU41065.1]
GH3
  ACSYS8_002203 [XYU37380.1]
  ACSYS8_003112 (NagZ) [XYU38217.1]
  ACSYS8_000385 [XYU39685.1]
  ACSYS8_002537 [XYU37695.1]
  ACSYS8_002208 [XYU37383.1]
GH13
  ACSYS8_002396 (TreY) [XYU37564.1]
  ACSYS8_001059 [XYU40308.1]
  ACSYS8_001064 [XYU40313.1]
  ACSYS8_002280 [XYU37453.1]
GH15
  ACSYS8_003361 [XYU38450.1]
GH18
  ACSYS8_002946 [XYU38065.1]
GH19
  ACSYS8_002610 [XYU37760.1]
  ACSYS8_002704 [XYU37838.1]
GH20
  ACSYS8_003635 [XYU38711.1]
GH23
  ACSYS8_001411 [XYU40639.1]
  ACSYS8_003620 [XYU38696.1]
  ACSYS8_000455 [XYU39754.1]
GH23+CBM50
  ACSYS8_000890 [XYU40151.1]
GH24
  ACSYS8_003311 [XYU38401.1]
GH31+CBM32+CBM51
  ACSYS8_004059 [XYU39109.1]
GH43
  ACSYS8_002201 [XYU37378.1]
GH43+CBM91
  ACSYS8_002204 [XYU41398.1]
GH67
  ACSYS8_002206 [XYU41399.1]
GH73
  ACSYS8_001985 (FlgJ) [XYU41167.1]
GH77
  ACSYS8_002397 [XYU37565.1]
GH92
  ACSYS8_002347 [XYU37517.1]
  ACSYS8_001867 [XYU41060.1]
  ACSYS8_003556 [XYU38636.1]
GH97
  ACSYS8_001061 [XYU40310.1]
GH102
  ACSYS8_000112 [XYU39436.1]
GH103
  ACSYS8_004253 [XYU39285.1]
  ACSYS8_003656 (MltB) [XYU38732.1]
GH109
  ACSYS8_004057 [XYU39107.1]
GH144
  ACSYS8_002816 [XYU37949.1]
GH186
  ACSYS8_000046 [XYU39373.1]
GHnc
  ACSYS8_000151 [XYU39475.1]
GT1
  ACSYS8_004194 [XYU39238.1]
GT2
  ACSYS8_002183 [XYU37360.1]
  ACSYS8_003738 (MdoH) [XYU38811.1]
  ACSYS8_000600 [XYU39895.1]
  ACSYS8_003201 [XYU38300.1]
  ACSYS8_004204 [XYU39248.1]
  ACSYS8_000173 [XYU39497.1]
  ACSYS8_000543 [XYU39840.1]
  ACSYS8_002850 (PgaC) [XYU41421.1]
  ACSYS8_004162 [XYU39209.1]
  ACSYS8_003784 [XYU38852.1]
GT2+GTnc
  ACSYS8_003294 [XYU38384.1]
GT4
  ACSYS8_002975 [XYU38090.1]
  ACSYS8_000857 [XYU40130.1]
  ACSYS8_003554 [XYU38634.1]
GT5
  ACSYS8_002400 (GlgA) [XYU37568.1]
GT9
  ACSYS8_000898 [XYU40158.1]
GT19
  ACSYS8_001304 (LpxB) [XYU41356.1]
GT20
  ACSYS8_003362 (OtsA) [XYU38451.1]
GT28
  ACSYS8_000649 (MurG) [XYU39938.1]
GT30
  ACSYS8_003551 (WaaA) [XYU38631.1]
GT41
  ACSYS8_000757 [XYU40040.1]
GT51
  ACSYS8_003166 (PbpC) [XYU38265.1]
  ACSYS8_003293 (MrcB) [XYU38383.1]
  ACSYS8_003202 (MtgA) [XYU38301.1]
  ACSYS8_003445 [XYU38528.1]
GT119
  ACSYS8_000648 (FtsW) [XYU39937.1]
  ACSYS8_003659 (RodA) [XYU38735.1]
  ACSYS8_003658 (RodA) [XYU38734.1]
GT121
  ACSYS8_003785 [XYU41459.1]
  ACSYS8_003553 [XYU38633.1]
GTnc
  ACSYS8_000599 [XYU39894.1]
  ACSYS8_000544 [XYU39841.1]
  ACSYS8_000609 [XYU39902.1]
  ACSYS8_000541 [XYU39838.1]
PL5
  ACSYS8_001286 [XYU40521.1]
CE4
  ACSYS8_003575 (fragment) [XYU38652.1]
CE4+GH153
  ACSYS8_002849 (PgaB) [XYU37979.1]
CE9
  ACSYS8_004064 (NagA) [XYU39114.1]
  ACSYS8_003629 (NagA) [XYU38705.1]
CE11
  ACSYS8_000655 (LpxC) [XYU39943.1]
CE20
  ACSYS8_002205 [XYU37381.1]
AA10+CBM73
  ACSYS8_004122 [XYU39171.1]
  ACSYS8_004123 [XYU39172.1]
CBM12+GH18
  ACSYS8_000584 [XYU39880.1]
CBM32
  ACSYS8_001803 [XYU40999.1]
CBM48+GH13
  ACSYS8_002394 (GlgX) [XYU37562.1]
  ACSYS8_002398 (TreZ) [XYU37566.1]
CBM50
  ACSYS8_003790 [XYU38857.1]
  ACSYS8_003881 [XYU38944.1]
  ACSYS8_001513 [XYU40724.1]
  ACSYS8_003061 [XYU38168.1]
CBMnc+GH13
  ACSYS8_002399 [XYU37567.1]

Together, these records describe Stenotrophomonas muris STK15_22.